Phosphatidylethanolamine biosynthesis in Gorilla gorilla gorilla

Class: Phospholipid metabolism. Proteins placed by automatic annotation (unreviewed entries).

Sub-pathway: phosphatidylethanolamine from CDP-diacylglycerol
Step 2 of 2: phosphatidylserine decarboxylase (EC 4.1.1.65). Genes: PISD (G3QXV3)
  a 1,2-diacyl-sn-glycero-3-phospho-L-serine + H(+) = a 1,2-diacyl-sn-glycero-3-phosphoethanolamine + CO2 [RHEA:20828]

Sub-pathway: phosphatidylethanolamine from ethanolamine
Step 2 of 3: ethanolamine-phosphate cytidylyltransferase (EC 2.7.7.14). Genes: PCYT2 (G3RDK2)
  phosphoethanolamine + CTP + H(+) = CDP-ethanolamine + diphosphate [RHEA:24592]

Not placed at a step:
Other members. Genes: PCYT2 (A0A2I2Y8E5), PISD (A0A2I2YJ94)
